Organism: Buttiauxella brennerae ATCC 51605. Proteins placed by automatic annotation (unreviewed entries).

Sub-pathway: D-glycerate from galactarate
Step 1 of 3: galactarate dehydratase (EC 4.2.1.42). Genes: garD (M975_4323, A0A1B7IEL7)
  galactarate = 5-dehydro-4-deoxy-D-glucarate + H2O [RHEA:16005]
Step 2 of 3: 2-dehydro-3-deoxyglucarate aldolase (EC 4.1.2.20). Genes: garL (M975_4325, A0A1B7IES3)
  2-dehydro-3-deoxy-D-glucarate = 2-hydroxy-3-oxopropanoate + pyruvate [RHEA:10268]
  5-dehydro-4-deoxy-D-glucarate = 2-hydroxy-3-oxopropanoate + pyruvate [RHEA:27726]
  D-glyceraldehyde + pyruvate = 2-dehydro-3-deoxy-L-galactonate [RHEA:80055]
Step 3 of 3: 2-hydroxy-3-oxopropionate reductase (EC 1.1.1.60). Genes: garR (M975_4326, A0A1B7IEM0)
  (R)-glycerate + NAD(+) = 2-hydroxy-3-oxopropanoate + NADH + H(+) [RHEA:18845]
  (R)-glycerate + NADP(+) = 2-hydroxy-3-oxopropanoate + NADPH + H(+) [RHEA:18841]

Pathway: galactarate degradation (carbohydrate acid metabolism) in Buttiauxella brennerae ATCC 51605.
